EMBL GEMs Alkalispirochaeta americana ASpG1: Transport, Outer Membrane Porin
Organism: Alkalispirochaeta americana ASpG1
76 reactions and 3 genes.
The model file names no subsystems; reactions are grouped by the subsystem or pathway that their identifiers have in BiGG, VMH, KEGG or MetaCyc, so a group may be only a fragment of its pathway.

reaction | equation | compartment | EC | gene rule | PMID
12PPDRtex: (R)-Propane-1,2-diol transport via diffusion (extracellular to periplasm) | (R)-Propane-1,2-diol [extracellular space] ⇌ (R)-Propane-1,2-diol [periplasm] | several | - | - | -
23CAMPtex: 23cAMP transport via diffusion (extracellular to periplasm) | 2',3'-Cyclic AMP [extracellular space] ⇌ 2',3'-Cyclic AMP [periplasm] | several | - | - | -
23CCMPtex: 23cCMP transport via diffusion (extracellular to periplasm) | 2',3'-Cyclic CMP [extracellular space] ⇌ 2',3'-Cyclic CMP [periplasm] | several | - | - | -
23CGMPtex: 23cGMP transport via diffusion (extracellular to periplasm) | 2',3'-Cyclic GMP [extracellular space] ⇌ 2',3'-Cyclic GMP [periplasm] | several | - | - | -
23CUMPtex: 23cUMP transport via diffusion (extracellular to periplasm) | 2',3'-Cyclic UMP [extracellular space] ⇌ 2',3'-Cyclic UMP [periplasm] | several | - | - | -
5DGLCNtex: 5-Dehydro-D-gluconate transport via diffusion (extracellular to periplasm) | 5-Dehydro-D-gluconate [extracellular space] ⇌ 5-Dehydro-D-gluconate [periplasm] | several | - | - | -
ACtex: Acetate transport via diffusion (extracellular to periplasm) | Acetate [extracellular space] ⇌ Acetate [periplasm] | several | - | WP_076487296.1 or WP_076487825.1 | -
ADEtex: Adenine transport via diffusion (extracellular to periplasm) | Adenine [extracellular space] ⇌ Adenine [periplasm] | several | - | - | -
ANHGMtex: GlcNAc-anhMurNAc transport via diffusion (extracellular to periplasm) | N-Acetyl-D-glucosamine(anhydrous)N-Acetylmuramic acid [extracellular space] ⇌ N-Acetyl-D-glucosamine(anhydrous)N-Acetylmuramic acid [periplasm] | several | - | - | -
ARGtex: L-arginine transport via diffusion (extracellular to periplasm) | L-Arginine [extracellular space] ⇌ L-Arginine [periplasm] | several | - | - | -
BUTtex: Butyrate transport via diffusion (extracellular to periplasm) | Butyrate (n-C4:0) [extracellular space] ⇌ Butyrate (n-C4:0) [periplasm] | several | - | WP_076487296.1 or WP_076487825.1 | -
CA2tex: Calcium (Ca+2) transport via diffusion (extracellular to periplasm) | Calcium [extracellular space] ⇌ Calcium [periplasm] | several | 3.6.3.8 | WP_076487296.1 or WP_076487825.1 | -
CD2tex: Cadmium (Cd+2) transport via diffusion (extracellular to periplasm) | Cadmium [extracellular space] ⇌ Cadmium [periplasm] | several | - | WP_076487296.1 or WP_076487825.1 | -
CGLYtex: L-Cysteinylglycine transport via diffusion (extracellular to periplasm) | Cys-Gly [extracellular space] ⇌ Cys-Gly [periplasm] | several | - | - | -
CHLtex: Choline transport via diffusion (extracellular to periplasm) | Choline [extracellular space] ⇌ Choline [periplasm] | several | - | - | -
CHTBStex: Chitobiose transport via diffusion (extracellular to periplasm) | N,N'-diacetylchitobiose [extracellular space] ⇌ N,N'-diacetylchitobiose [periplasm] | several | - | - | -
CITtex: Citrate transport via diffusion (extracellular to periplasm) | Citrate [extracellular space] ⇌ Citrate [periplasm] | several | - | - | -
CLtex: Chloride (Cl-1) transport via diffusion (extracellular to periplasm) | Chloride [extracellular space] ⇌ Chloride [periplasm] | several | - | WP_076487296.1 or WP_076487825.1 | -
CO2tex: CO2 transport via diffusion (extracellular to periplasm) | CO2 [extracellular space] ⇌ CO2 [periplasm] | several | - | WP_076487296.1 or WP_076487825.1 | -
COBALT2tex: Cobalt (Co+2) transport via diffusion (extracellular to periplasm) | Co2+ [extracellular space] ⇌ Co2+ [periplasm] | several | - | WP_076487296.1 or WP_076487825.1 | -
CSNtex: Cytosine transport via diffusion (extracellular to periplasm) | Cytosine [extracellular space] ⇌ Cytosine [periplasm] | several | - | - | -
CU2tex: Copper (Cu+2) transport via diffusion (extracellular to periplasm) | Cu2+ [extracellular space] ⇌ Cu2+ [periplasm] | several | - | WP_076487296.1 or WP_076487825.1 | -
CYTDtex: Cytidine transport via diffusion (extracellular to periplasm) | Cytidine [extracellular space] ⇌ Cytidine [periplasm] | several | - | - | -
DARBtex: D-arabinose transport via diffusion (extracellular to periplasm) | D Arabinose [extracellular space] ⇌ D Arabinose [periplasm] | several | - | WP_076488125.1 | -
DCAtex: Decanoate transport via diffusion (extracellular to periplasm) | Decanoate (n-C10:0) [extracellular space] ⇌ Decanoate (n-C10:0) [periplasm] | several | - | - | -
ETOHtex: Ethanol transport via diffusion (extracellular to periplasm) | Ethanol [extracellular space] ⇌ Ethanol [periplasm] | several | - | WP_076487296.1 or WP_076487825.1 | -
FE2tex: Iron (II) transport via diffusion (extracellular to periplasm) | Fe2+ [extracellular space] ⇌ Fe2+ [periplasm] | several | - | WP_076487296.1 or WP_076487825.1 | -
FE3tex: Iron (III) transport via diffusion (extracellular to periplasm) | Fe3+ [extracellular space] ⇌ Fe3+ [periplasm] | several | - | WP_076487296.1 or WP_076487825.1 | -
FOAMtex: Formamide transport via diffusion extracellular to periplasm | Formamide [extracellular space] ⇌ Formamide [periplasm] | several | - | - | -
FORtex: Formate transport via diffusion (extracellular to periplasm) | Formate [extracellular space] ⇌ Formate [periplasm] | several | - | WP_076487296.1 or WP_076487825.1 | -
G1Ptex: D-glucose 1-phosphate transport via diffusion | D-Glucose 1-phosphate [extracellular space] ⇌ D-Glucose 1-phosphate [periplasm] | several | - | - | -
G3PCtex: Glycero-3-phosphocholine transport via diffusion (extracellular to periplasm) | Sn-Glycero-3-phosphocholine [extracellular space] ⇌ Sn-Glycero-3-phosphocholine [periplasm] | several | - | - | -
G3PEtex: Glycero-3-phosphoethanolamine transport via diffusion (extracellular to periplasm) | Sn-Glycero-3-phosphoethanolamine [extracellular space] ⇌ Sn-Glycero-3-phosphoethanolamine [periplasm] | several | - | - | -
G3PGtex: Glycerophoglycerol transport via diffusion (extracellular to periplasm) | Glycerophosphoglycerol [extracellular space] ⇌ Glycerophosphoglycerol [periplasm] | several | - | - | -
G3PItex: Glycero-3-phospho-1-inositol transport via diffusion (extracellular to periplasm) | Sn-Glycero-3-phospho-1-inositol [extracellular space] ⇌ Sn-Glycero-3-phospho-1-inositol [periplasm] | several | - | - | -
G3PStex: Glycerophosphserine transport via diffusion (extracellular to periplasm) | Glycerophosphoserine [extracellular space] ⇌ Glycerophosphoserine [periplasm] | several | - | - | -
GAL1Ptex: D-galactose 1-phosphate transport via diffusion (extracellular to periplasm) | Alpha-D-Galactose 1-phosphate [extracellular space] ⇌ Alpha-D-Galactose 1-phosphate [periplasm] | several | - | - | -
GLCtex: Glucose transport via diffusion (extracellular to periplasm) | D-Glucose [extracellular space] ⇌ D-Glucose [periplasm] | several | - | - | -
GLCURtex: D-glucuronat transport via diffusion (extracellular to periplasm) | D-Glucuronate [extracellular space] ⇌ D-Glucuronate [periplasm] | several | - | WP_076487296.1 or WP_076487825.1 | -
GLYCtex: Glycerol transport via diffusion (extracellular to periplasm) | Glycerol [extracellular space] ⇌ Glycerol [periplasm] | several | - | WP_076487296.1 or WP_076487825.1 | -
H2Otex: H2O transport via diffusion (extracellular to periplasm) | H2O [extracellular space] ⇌ H2O [periplasm] | several | - | WP_076487296.1 or WP_076487825.1 (can also be spontaneous) | -
H2tex: Hydrogen transport via diffusion (extracellular to periplasm) | H2 [extracellular space] ⇌ H2 [periplasm] | several | - | WP_076487296.1 or WP_076487825.1 | -
HIStex: L-histidine transport via diffusion (extracellular to periplasm) | L-Histidine [extracellular space] ⇌ L-Histidine [periplasm] | several | - | - | -
Htex: Proton transport via diffusion (extracellular to periplasm) | H+ [extracellular space] ⇌ H+ [periplasm] | several | - | WP_076487296.1 or WP_076487825.1 | -
HYXNtex: Hypoxanthine transport via diffusion (extracellular to periplasm) | Hypoxanthine [extracellular space] ⇌ Hypoxanthine [periplasm] | several | - | WP_076487296.1 or WP_076487825.1 | -
ILEtex: L-isoleucine transport via diffusion (extracellular to periplasm) | L-Isoleucine [extracellular space] ⇌ L-Isoleucine [periplasm] | several | - | WP_076487296.1 or WP_076487825.1 | -
Ktex: Potassium transport via diffusion (extracellular to periplasm) | Potassium [extracellular space] ⇌ Potassium [periplasm] | several | - | WP_076487296.1 or WP_076487825.1 | -
LCTStex: Lactose transport via diffusion (extracellular to periplasm) | Lactose [extracellular space] ⇌ Lactose [periplasm] | several | - | - | -
LEUtex: L-leucine transport via diffusion (extracellular to periplasm) | L-Leucine [extracellular space] ⇌ L-Leucine [periplasm] | several | - | WP_076487296.1 or WP_076487825.1 | -
LYStex: L-lysine transport via diffusion (extracellular to periplasm) | L-Lysine [extracellular space] ⇌ L-Lysine [periplasm] | several | - | WP_076487296.1 or WP_076487825.1 | -
MEOHtex: Methanol transport via diffusion (extracellular to periplasm) | Methanol [extracellular space] ⇌ Methanol [periplasm] | several | - | WP_076487296.1 or WP_076487825.1 | -
MG2tex: Magnesium (Mg+2) transport via diffusion (extracellular to periplasm) | Magnesium [extracellular space] ⇌ Magnesium [periplasm] | several | - | WP_076487296.1 or WP_076487825.1 | -
MNtex: Manganese (Mn+2) transport via diffusion (extracellular to periplasm) | Mn2+ [extracellular space] ⇌ Mn2+ [periplasm] | several | - | WP_076487296.1 or WP_076487825.1 | -
MOBDtex: Molybdate transport via diffusion (extracellular to periplasm) | Molybdate [extracellular space] ⇌ Molybdate [periplasm] | several | - | WP_076487296.1 or WP_076487825.1 | -
NAtex: Sodium transport via diffusion (extracellular to periplasm) | Sodium [extracellular space] ⇌ Sodium [periplasm] | several | - | WP_076487296.1 or WP_076487825.1 | -
NH4tex: Ammonia transport via diffusion (extracellular to periplasm) | Ammonium [extracellular space] ⇌ Ammonium [periplasm] | several | - | WP_076487296.1 or WP_076487825.1 (can also be spontaneous) | -
NI2tex: Nickel transport via diffusion (extracellular to periplasm) | Nickel [extracellular space] ⇌ Nickel [periplasm] | several | - | WP_076487296.1 or WP_076487825.1 | -
NO2tex: Nitrite transport via diffusion (extracellular to periplasm) | Nitrite [extracellular space] ⇌ Nitrite [periplasm] | several | - | WP_076487296.1 or WP_076487825.1 | -
NO3tex: Nitrate transport via diffusion (extracellular to periplasm) | Nitrate [extracellular space] ⇌ Nitrate [periplasm] | several | - | WP_076487296.1 or WP_076487825.1 | -
OCTAtex: Octanoate transport via diffusion (extracellular to periplasm) | Octanoate (n-C8:0) [extracellular space] ⇌ Octanoate (n-C8:0) [periplasm] | several | - | - | -
PItex: Phosphate transport via diffusion (extracellular to periplasm) | Phosphate [extracellular space] ⇌ Phosphate [periplasm] | several | - | WP_076487296.1 or WP_076487825.1 | -
PNTOtex: Pantothenate transport via diffusion (extracellular to periplasm) | (R)-Pantothenate [extracellular space] ⇌ (R)-Pantothenate [periplasm] | several | - | - | -
PPAtex: Propionate transport via diffusion | Propionate (n-C3:0) [extracellular space] ⇌ Propionate (n-C3:0) [periplasm] | several | - | WP_076487296.1 or WP_076487825.1 | -
PROGLYtex: L-Prolinylglycine transport via diffusion (extracellular to periplasm) | L-Prolinylglycine [extracellular space] ⇌ L-Prolinylglycine [periplasm] | several | - | - | -
PROtex: L-proline transport via diffusion (extracellular to periplasm) | L-Proline [extracellular space] ⇌ L-Proline [periplasm] | several | - | - | -
PTRCtex: Putrescine transport via diffusion (extracellular to periplasm) | Putrescine [extracellular space] ⇌ Putrescine [periplasm] | several | - | - | -
PYRtex: Pyruvate transport via diffusion (extracellular to periplasm) | Pyruvate [extracellular space] ⇌ Pyruvate [periplasm] | several | - | WP_076487296.1 or WP_076487825.1 | -
RIBtex: Ribose transport via diffusion (extracellular to periplasm) | D-Ribose [extracellular space] ⇌ D-Ribose [periplasm] | several | - | - | -
SO3tex: Sulfite transport via diffusion (extracellular to periplasm) | Sulfite [extracellular space] ⇌ Sulfite [periplasm] | several | - | WP_076487296.1 or WP_076487825.1 | -
SO4tex: Sulfate transport via diffusion (extracellular to periplasm) | Sulfate [extracellular space] ⇌ Sulfate [periplasm] | several | - | WP_076487296.1 or WP_076487825.1 | -
SUCRtex: Sucrose transport transport via diffusion (extracellular to periplasm) | Sucrose [extracellular space] ⇌ Sucrose [periplasm] | several | - | - | -
TSULtex: Thiosulfate transport via diffusion (extracellular to periplasm) | Thiosulfate [extracellular space] ⇌ Thiosulfate [periplasm] | several | - | WP_076487296.1 or WP_076487825.1 | -
VALtex: L-valine transport via diffusion (extracellular to periplasm) | L-Valine [extracellular space] ⇌ L-Valine [periplasm] | several | - | WP_076487296.1 or WP_076487825.1 | -
XYLtex: D-xylose transport via diffusion (extracellular to periplasm) | D-Xylose [extracellular space] ⇌ D-Xylose [periplasm] | several | - | - | -
XYLUtex: L-xylulose transport via diffusion (extracellular to periplasm) | L-Xylulose [extracellular space] ⇌ L-Xylulose [periplasm] | several | - | - | -
Zn2tex: Zinc (Zn+2) transport via diffusion (extracellular to periplasm) | Zinc [extracellular space] ⇌ Zinc [periplasm] | several | - | WP_076487296.1 or WP_076487825.1 | -